Xylene degradation in Burkholderia sp. (strain CCGE1002)
Subsystem of Path2Models BMID000000141781, a genome-scale metabolic model of Burkholderia sp. (strain CCGE1002). It holds 15 reactions and 35 genes.
The model assigns no subsystems; reactions are grouped by the KEGG pathway of their KEGG reaction, so a group may be only a fragment of its pathway. Arrows are two-way because the pipeline did not curate directions.

- H2O + 2-Hydroxy-2,4-pentadienoate <=> 4-hydroxy-2-oxopentanoate in the intracellular. R02601 (EC 4.2.1.-, 4.2.1.80), encoded by BC1002_4115 or BC1002_4722 or MetaCyc_GJ7J_3641_MONOMER or MetaCyc_GJ7J_4194_MONOMER or MetaCyc_GJ7J_4802_MONOMER. KEGG R02601.
- pyruvate + acetaldehyde <=> 4-hydroxy-2-oxopentanoate in the intracellular. 4-hydroxy-2-oxopentanoate pyruvate-lyase (acetaldehyde-forming) (EC 4.1.3.39), encoded by BC1002_4113 or BC1002_4720 or MetaCyc_GJ7J_4192_MONOMER or MetaCyc_GJ7J_4800_MONOMER or MetaCyc_GJ7J_3640_MONOMER. KEGG R00750.
- H(+) + p-toluate + dioxygen + NADPH <=> cis-1,2-dihydroxy-4-methylcyclohexa-3,5-diene-1-carboxylate + NADP(+) in the intracellular. R05291 (EC 1.14.12.-), encoded by BC1002_6178 or BC1002_6179 or BC1002_6180. KEGG R05291.
- H(+) + NADH(2-) + p-toluate + dioxygen <=> cis-1,2-dihydroxy-4-methylcyclohexa-3,5-diene-1-carboxylate + NAD(+) in the intracellular. R05290 (EC 1.14.12.-, 1.14.12.10), encoded by BC1002_6178 or BC1002_6179 or BC1002_6180. KEGG R05290.
- H(+) + NADH(2-) + CO(2) + 4-methylcatechol <=> H(+) + cis-1,2-dihydroxy-4-methylcyclohexa-3,5-diene-1-carboxylate + NAD(+) in the intracellular. cis-1,2-Dihydroxy-4-methylcyclohexa-3,5-diene-1-carboxylate:NAD+ oxidoreductase (decarboxylating) (EC 1.3.1.67), encoded by BC1002_6177. KEGG R05292.
- CO(2) + NADPH + 4-methylcatechol <=> cis-1,2-dihydroxy-4-methylcyclohexa-3,5-diene-1-carboxylate + NADP(+) in the intracellular. cis-1,2-Dihydroxy-4-methylcyclohexa-3,5-diene-1-carboxylate:NADP+ oxidoreductase (decarboxylating) (EC 1.3.1.67), encoded by BC1002_6177. KEGG R05293.
- H(+) + NADH(2-) + acetyl-CoA(4-) <=> CoA + acetaldehyde + NAD(+) in the intracellular. acetaldehyde:NAD+ oxidoreductase (CoA-acetylating) (EC 1.2.1.10), encoded by BC1002_4114 or BC1002_4721 or MetaCyc_GJ7J_5848_MONOMER or MetaCyc_GJ7J_6293_MONOMER or MetaCyc_GJ7J_6309_MONOMER or MetaCyc_GJ7J_6411_MONOMER or MetaCyc_GJ7J_3763_MONOMER or MetaCyc_GJ7J_4138_MONOMER or MetaCyc_GJ7J_4623_MONOMER or MetaCyc_GJ7J_5419_MONOMER or MetaCyc_GJ7J_5620_MONOMER or MetaCyc_GJ7J_886_MONOMER or MetaCyc_GJ7J_1166_MONOMER or MetaCyc_GJ7J_1660_MONOMER or MetaCyc_GJ7J_3049_MONOMER or MetaCyc_GJ7J_3237_MONOMER or MetaCyc_GJ7J_4193_MONOMER or MetaCyc_GJ7J_4801_MONOMER. KEGG R00228.
- H(+) + NADH(2-) + dioxygen + o-toluate <=> 1,6-dihydroxy-2-methylcyclohexa-2,4-diene-1-carboxylate + NAD(+) in the intracellular. R05428 (EC 1.14.12.-), encoded by BC1002_6178 or BC1002_6179 or BC1002_6180. KEGG R05428.
- 1,6-dihydroxy-2-methylcyclohexa-2,4-diene-1-carboxylate + NAD(+) <=> NADH(2-) + 3-methylcatechol + CO(2) in the intracellular. 1,2-Dihydroxy-6-methylcyclohexa-3,5-dienecarboxylate:NAD+ oxidoreductase (decarboxylating) (EC 1.3.1.68), encoded by BC1002_6177. KEGG R05314.
- H(+) + NAD(+) + 1,2-Dihydroxy-3-methylcyclohexa-3,5-dienecarboxylate <=> H(+) + NADH(2-) + 3-methylcatechol + CO(2) in the intracellular. 1,6-dihydroxy-5-methylcyclohexa-2,4-dienecarboxylate:NAD+ oxidoreductase (decarboxylating) (EC 1.3.1.-), encoded by BC1002_6177. KEGG R05309.
- H(+) + NADH(2-) + dioxygen + m-toluate <=> NAD(+) + 1,2-Dihydroxy-3-methylcyclohexa-3,5-dienecarboxylate in the intracellular. R05665 (EC 1.14.12.-, 1.14.12.10), encoded by BC1002_6178 or BC1002_6179 or BC1002_6180. KEGG R05665.
- H(+) + NADH(2-) + dioxygen + p-cumate <=> cis-5,6-dihydroxy-4-isopropylcyclohexa-1,3-dienecarboxylate + NAD(+) in the intracellular. R05247 (EC 1.13.11.-, 1.14.12.-), encoded by BC1002_3448. KEGG R05247.
- 2-Hydroxy-cis-hex-2,4-dienoate + H2O <=> 4-hydroxy-2-oxohexanoate in the intracellular. R05297 (EC 4.2.1.132, 4.2.1.80), encoded by BC1002_4115 or BC1002_4722. KEGG R05297, R05864.
- pyruvate + propanal <=> 4-hydroxy-2-oxohexanoate in the intracellular. R05298 (EC 4.1.3.-, 4.1.3.39), encoded by BC1002_4113 or BC1002_4720 or MetaCyc_GJ7J_4800_MONOMER. KEGG R05298.
- 2-Hydroxy-5-methyl-cis,cis-muconate <=> 5-methyl-2-oxo-3-hexene-1,6-dioate in the intracellular. 2-Hydroxy-5-methyl-cis,cis-muconate 2-Oxo-5-methyl-cis-muconate isomerase (EC 5.3.2.-), encoded by BC1002_3699 or BC1002_5122. KEGG R05389.